Aromatic Compounds Degradation, Toluene Pathway in Lysinibacillus manganicus DSM 26584
Subsystem of EMBL GEMs Lysinibacillus manganicus DSM 26584, a genome-scale metabolic model of Lysinibacillus manganicus DSM 26584. It holds 5 reactions and 5 genes.
The model file names no subsystems; reactions are grouped by the subsystem or pathway that their identifiers have in BiGG, VMH, KEGG or MetaCyc, so a group may be only a fragment of its pathway.

1. Catechol 2 3 dioxygenase (CAT23DOX), EC 1.13.11.2
   O2 + Catechol → 2-Hydroxymuconate semialdehyde  (cytosol)
   Genes: WP_036182741.1

2. 2 Hydroxymuconate semialdehyde (HMSD), EC 1.2.1.85
   H2O + NAD+ + 2-Hydroxymuconate semialdehyde → 3 H+ + NADH + 2-Hydroxymuconate  (cytosol)
   Genes: WP_036182753.1

3. 4 oxalocrotonate tautomerase (4OT), EC 5.3.2.6
   2-Hydroxymuconate ⇌ 4-oxalocrotonate  (cytosol)
   Genes: WP_036182751.1

4. 4 oxalocrotonate decarboxylase (4OD)
   H+ + 4-oxalocrotonate → CO2 + 2-Oxopent-4-enoate  (cytosol)
   Genes: WP_036185894.1

5. 2 hydroxymuconic semi aldehyde (HMSH), EC 3.7.1.9
   H2O + 2-Hydroxymuconate semialdehyde → Formate + 2 H+ + 2-Oxopent-4-enoate  (cytosol)
   Genes: WP_036182755.1